MapMan bin: RNA processing > RNA modification > tRNA methylation > TRM8-TRM82 tRNA guanosine-methyltransferase complex > component TRM8
Species: Hordeum vulgare
Database: MapMan bin assignment (PLAZA 5.0)
Identifier: 16.5.7.3.1
Parent bin: RNA processing > RNA modification > tRNA methylation > TRM8-TRM82 tRNA guanosine-methyltransferase complex

Genes assigned to this bin (1):
- Horvu_MOREX_7H01G222500
